Organism: Physcomitrium patens
Source: MapMan bin assignment (PLAZA 5.0)

Genes assigned to this bin (1):
- LOC112291359 (uncharacterized LOC112291359)

MapMan bin: Multi-process regulation > Programmed Cell Death (PCD) system > PCD regulatory factor (PDCD5)
Identifier: 27.2.8
Parent bin: Multi-process regulation > Programmed Cell Death (PCD) system
